Fatty acid beta-oxidation in Steccherinum ochraceum

Class: Lipid metabolism. Proteins placed by automatic annotation (unreviewed entries).

Other members. Genes: EIP91_008269 (A0A4R0R328), EIP91_006776 (A0A4R0R7R5)
